Acetyl-coenzyme A synthetase 2-like, mitochondrial (Acetyl-coenzyme A synthetase, acs-19, UniProt Q65ZB8)

Organism: Caenorhabditis elegans
EC: 6.2.1.1

Reactions catalysed:
Propionyl-CoA + Adenosine monophosphate + Pyrophosphate <=> Propinol adenylate + Adenosine triphosphate + Pantetheine
Propinol adenylate <=> Propionic acid + Adenosine monophosphate